Organism: Carica papaya
Source: MapMan bin assignment (PLAZA 5.0)

Genes assigned to this bin (13):
Cpa.g.sc25.75, Cpa.g.sc86.69, Cpa.g.sc39.122, Cpa.g.sc1.246, Cpa.g.sc1552.1, Cpa.g.sc83.77, Cpa.g.c42286, Cpa.g.sc54.46, Cpa.g.sc13.79, Cpa.g.sc5.308, Cpa.g.sc83.76, Cpa.g.c34798, Cpa.g.sc5.307

MapMan bin: Lipid metabolism > lipid trafficking > endoplasmic reticulum-plastid lipid transfer > phospholipid transverse translocation > ALA-ALIS flippase complex > P4-type ATPase component ALA
Identifier: 5.8.2.1.1.1
Parent bin: Lipid metabolism > lipid trafficking > endoplasmic reticulum-plastid lipid transfer > phospholipid transverse translocation > ALA-ALIS flippase complex
